L-proline biosynthesis in Pseudodesulfovibrio profundus

Class: Amino-acid biosynthesis. Proteins placed by automatic annotation (unreviewed entries).

Sub-pathway: L-glutamate 5-semialdehyde from L-glutamate
Step 1 of 2: glutamate 5-kinase (EC 2.7.2.11). Genes: proB (DPRO_3111, A0A2C8FC01)
  L-glutamate + ATP = L-glutamyl 5-phosphate + ADP [RHEA:14877]
Step 2 of 2: glutamate-5-semialdehyde dehydrogenase (EC 1.2.1.41). Genes: proA (DPRO_3009, A0A2C8FBU4)
  L-glutamate 5-semialdehyde + phosphate + NADP(+) = L-glutamyl 5-phosphate + NADPH + H(+) [RHEA:19541]

Sub-pathway: L-glutamate 5-semialdehyde from L-ornithine
Step 1 of 1: ornithine aminotransferase (EC 2.6.1.13). Genes: rocD (DPRO_1681, A0A2C8F7S9)
  a 2-oxocarboxylate + L-ornithine = L-glutamate 5-semialdehyde + an L-alpha-amino acid [RHEA:13877]

Sub-pathway: L-proline from L-glutamate 5-semialdehyde
Step 1 of 1: pyrroline-5-carboxylate reductase (EC 1.5.1.2). Genes: proC (DPRO_0367, A0A2C8F4B1)
  L-proline + NAD(+) = (S)-1-pyrroline-5-carboxylate + NADH + 2 H(+) [RHEA:14105]
  L-proline + NADP(+) = (S)-1-pyrroline-5-carboxylate + NADPH + 2 H(+) [RHEA:14109]
